Cysteine biosynthesis in Tellurirhabdus rosea U15T

Genome GCF_026278345.1 (Bacteroidota); 5 of 8 orthologous groups present.

- CysN, Sulfate adenylyltransferase large subunit (COG2895; EC 2.7.7.4): ORG26_RS02110 (WP_266366871.1, 416 aa)
  sulfate + ATP + H(+) = adenosine 5'-phosphosulfate + diphosphate
- CysH, Phosphoadenylyl sulfate (PAPS) reductase (COG0175; EC 1.8.4.8): ORG26_RS02100 (WP_266366869.1, 237 aa), ORG26_RS02105 (WP_266366870.1, 300 aa)
  [thioredoxin]-disulfide + sulfite + adenosine 3',5'-bisphosphate + 2 H(+) = [thioredoxin]-dithiol + 3'-phosphoadenylyl sulfate
- CysI, Sulfite reductase beta subunit (hemoprotein) (COG0155; EC 1.8.1.2): ORG26_RS15360 (WP_266363252.1, 480 aa), ORG26_RS21500 (WP_266365506.1, 719 aa)
  hydrogen sulfide + 3 NADP(+) + 3 H2O = sulfite + 3 NADPH + 4 H(+)
- CysE, Serine acetyltransferase (COG1045; EC 2.3.1.30): ORG26_RS12395 (WP_266362173.1, 211 aa), ORG26_RS19895 (WP_266364907.1, 173 aa), ORG26_RS20645 (WP_266365170.1, 273 aa)
  L-serine + acetyl-CoA = O-acetyl-L-serine + CoA
- CysK, Cysteine synthase (COG0031; EC 2.5.1.47): ORG26_RS07175 (WP_266368019.1, 458 aa), ORG26_RS07575 (WP_266368151.1, 290 aa)
  O-acetyl-L-serine + hydrogen sulfide = L-cysteine + acetate
Not found in this genome: MET3 (COG2046), CysC (COG0529), CysJ (COG0369)
